MapMan bin: Protein biosynthesis > aminoacyl-tRNA synthetase activities > glutamyl-tRNA-dependent amidotransferase complex
Species: Davidia involucrata
Database: MapMan bin assignment (PLAZA 5.0)
Identifier: 17.2.8
Parent bin: Protein biosynthesis > aminoacyl-tRNA synthetase activities
Child terms with annotated genes: Protein biosynthesis > aminoacyl-tRNA synthetase activities > glutamyl-tRNA-dependent amidotransferase complex > component GatA (1); Protein biosynthesis > aminoacyl-tRNA synthetase activities > glutamyl-tRNA-dependent amidotransferase complex > component GatB (1); Protein biosynthesis > aminoacyl-tRNA synthetase activities > glutamyl-tRNA-dependent amidotransferase complex > component GatC (1)

Protein biosynthesis > aminoacyl-tRNA synthetase activities > glutamyl-tRNA-dependent amidotransferase complex > component GatA (1):
- Dinv06275

Protein biosynthesis > aminoacyl-tRNA synthetase activities > glutamyl-tRNA-dependent amidotransferase complex > component GatB (1):
Dinv29794

Protein biosynthesis > aminoacyl-tRNA synthetase activities > glutamyl-tRNA-dependent amidotransferase complex > component GatC (1):
- Dinv27945
